MapMan bin: Amino acid metabolism > biosynthesis > aspartate family > aspartate-derived amino acids
Species: Triticum dicoccoides
Database: MapMan bin assignment (PLAZA 5.0)
Identifier: 4.1.2.2
Parent bin: Amino acid metabolism > biosynthesis > aspartate family
Child terms with annotated genes: Amino acid metabolism > biosynthesis > aspartate family > aspartate-derived amino acids > aspartate kinase (5); Amino acid metabolism > biosynthesis > aspartate family > aspartate-derived amino acids > aspartate-semialdehyde dehydrogenase (2); Amino acid metabolism > biosynthesis > aspartate family > aspartate-derived amino acids > lysine (14); Amino acid metabolism > biosynthesis > aspartate family > aspartate-derived amino acids > bifunctional homoserine dehydrogenase and aspartate kinase (2); Amino acid metabolism > biosynthesis > aspartate family > aspartate-derived amino acids > homoserine kinase (4); Amino acid metabolism > biosynthesis > aspartate family > aspartate-derived amino acids > methionine (46); Amino acid metabolism > biosynthesis > aspartate family > aspartate-derived amino acids > threonine (4); Amino acid metabolism > biosynthesis > aspartate family > aspartate-derived amino acids > isoleucine (24)

Amino acid metabolism > biosynthesis > aspartate family > aspartate-derived amino acids > aspartate kinase (5):
LOC119278259 LOC119270192 TRIDC5BG079940 LOC119306786 TRIDC4AG050920

Amino acid metabolism > biosynthesis > aspartate family > aspartate-derived amino acids > aspartate-semialdehyde dehydrogenase (2):
- TRIDC5BG062080
- TRIDC5AG057970

Amino acid metabolism > biosynthesis > aspartate family > aspartate-derived amino acids > lysine (14):
LOC119285103, LOC119325448, LOC119328000, LOC119338344, LOC119356832, LOC119366928, TRIDC2AG057600, TRIDC2BG060430, TRIDC2BG077850, TRIDC4BG039900, TRIDC5AG012790, TRIDC5BG014600, TRIDC6AG016210, TRIDC6BG021910

Amino acid metabolism > biosynthesis > aspartate family > aspartate-derived amino acids > bifunctional homoserine dehydrogenase and aspartate kinase (2):
- LOC119301233 (bifunctional aspartokinase/homoserine dehydrogenase 2, chloroplastic)
- LOC119308766 (bifunctional aspartokinase/homoserine dehydrogenase 2, chloroplastic-like)

Amino acid metabolism > biosynthesis > aspartate family > aspartate-derived amino acids > homoserine kinase (4):
- TRIDC2AG066720
- TRIDC2BG071850
- TRIDC6AG061530
- TRIDC6BG070930

Amino acid metabolism > biosynthesis > aspartate family > aspartate-derived amino acids > methionine (46):
- LOC119284963 (homocysteine S-methyltransferase 1-like)
- LOC119285889 (cystathionine gamma-synthase 1, chloroplastic-like)
- LOC119287143 (5-methyltetrahydropteroyltriglutamate--homocysteine methyltransferase 1)
- LOC119291173 (homocysteine S-methyltransferase 1)
- LOC119294549 (5-methyltetrahydropteroyltriglutamate--homocysteine methyltransferase 1-like)
- LOC119295371 (methylthioribose-1-phosphate isomerase-like)
- LOC119298863 (5-methyltetrahydropteroyltriglutamate--homocysteine methyltransferase 1-like)
- LOC119299229 (homocysteine S-methyltransferase 3-like)
- LOC119300312 (probable bifunctional methylthioribulose-1-phosphate dehydratase/enolase-phosphatase E1)
- LOC119307137 (5-methyltetrahydropteroyltriglutamate--homocysteine methyltransferase 1-like)
- LOC119315685 (methionine S-methyltransferase)
- LOC119318699 (5'-methylthioadenosine/S-adenosylhomocysteine nucleosidase-like)
- LOC119327467 (methionine S-methyltransferase-like)
- LOC119366266 (methylthioribose kinase 1-like)
- LOC119367037 (probable cystathionine gamma-synthase 2)
- LOC119367040 (probable cystathionine gamma-synthase 2)
- TRIDC1AG001430
- TRIDC1AG055310
- TRIDC1BG063400
- TRIDC2AG006450
- TRIDC2AG059160
- TRIDC2AG075890
- TRIDC3AG010160
- TRIDC3AG045400
- TRIDC3AG067260
- TRIDC3BG013800
- TRIDC3BG051520
- TRIDC3BG070580
- TRIDC3BG076090
- TRIDC4AG003810
- TRIDC4AG022470
- TRIDC4AG032460
- TRIDC4AG037380
- TRIDC4AG037420
- TRIDC4AG037510
- TRIDC4AG067580
- TRIDC4BG012090
- TRIDC4BG029840
- TRIDC4BG047970
- TRIDC5BG010410
- TRIDC5BG017190
- TRIDC5BG067140
- TRIDC6AG031990
- TRIDC7AG003030
- TRIDC7AG016720
- TRIDC7BG006090

Amino acid metabolism > biosynthesis > aspartate family > aspartate-derived amino acids > threonine (4):
LOC119349349 TRIDC3AG038850 TRIDC3BG043980 TRIDC1AG054690

Amino acid metabolism > biosynthesis > aspartate family > aspartate-derived amino acids > isoleucine (24):
TRIDC1BG036900, LOC119284317, LOC119336475, TRIDC4BG013400, LOC119285012, TRIDC6AG043980, TRIDC4AG036360, TRIDC6AG033810, TRIDC2BG033480, LOC119292152, TRIDC7BG029240, TRIDC6BG051840, TRIDC7AG037140, TRIDC6BG050120, LOC119304243, LOC119274910, TRIDC2BG061950, TRIDC6BG040330, LOC119271774, TRIDC4BG041580, LOC119356096, LOC119349654, LOC119293025, TRIDC2AG029680
